L-kynurenine degradation in Pieris macdunnoughi

Class: Amino-acid degradation. Proteins placed by automatic annotation (unreviewed entries).

Sub-pathway: L-alanine and anthranilate from L-kynurenine
Step 1 of 1: kynureninase (EC 3.7.1.3). Genes: PMACD_LOCUS7924 (A0A821SJY1)
  3-hydroxy-L-kynurenine + H2O = 3-hydroxyanthranilate + L-alanine + H(+) [RHEA:25143]
  L-kynurenine + H2O = anthranilate + L-alanine + H(+) [RHEA:16813]

Sub-pathway: kynurenate from L-kynurenine
Step 1 of 2: cysteine-S-conjugate beta-lyase (EC 4.4.1.13). Genes: PMACD_LOCUS5775 (A0A821REG6)
  an S-substituted L-cysteine + H2O = a thiol + pyruvate + NH4(+) [RHEA:18121]
